Oxidative Phosphorylation in Mycolicibacterium sp.
Subsystem of Mycolicibacterium sp. 46.1-1 (Dengtongchu/Genome-metabolic-model), a genome-scale metabolic model of Mycolicibacterium sp.. It holds 30 reactions and 66 genes.
The model file names no subsystems; reactions are grouped by the subsystem or pathway that their identifiers have in BiGG, VMH, KEGG or MetaCyc, so a group may be only a fragment of its pathway.

1. ATP synthase (four protons for one ATP) (periplasm) (ATPS4rpp), EC 3.6.3.14
   ADP [cytosol] + 4 H+ [periplasm] + Phosphate [cytosol] ⇌ ATP [cytosol] + H2O [cytosol] + 3 H+ [cytosol]
   Genes: NODE_18_length_117558_cov_53_067939_82

2. CYO1b
   2 Ferrocytochrome c C42H53FeN8O6S2 + 0.5 O2 → 2 Ferricytochrome c C42H52FeN8O6S2 + H2O  (cytosol)
   Genes: NODE_26_length_80000_cov_48_338644_5 and NODE_4_length_441011_cov_45_197892_269 and NODE_8_length_212006_cov_52_050300_108

3. Cytochrome oxidase bd (ubiquinol-8: 2 protons) (CYTBD)
   2 H+ [cytosol] + 0.5 O2 [cytosol] + Ubiquinol-8 [cytosol] → H2O [cytosol] + 2 H+ [extracellular space] + Ubiquinone-8 [cytosol]
   Genes: (NODE_21_length_93522_cov_47_104899_19 and NODE_21_length_93522_cov_47_104899_20) or (NODE_21_length_93522_cov_47_104899_19 and NODE_21_length_93522_cov_47_104899_21)

4. Glycerol-3-phosphate dehydrogenase (ubiquinone-8) (G3PD5)
   Glycerol 3-phosphate + Ubiquinone-8 → Dihydroxyacetone phosphate + Ubiquinol-8  (cytosol)
   Genes: NODE_12_length_165407_cov_61_332797_108 or NODE_22_length_89610_cov_48_422786_59 or NODE_6_length_326957_cov_53_616482_125

5. Glycerol-3-phosphate dehydrogenase (demethylmenaquinone-8) (G3PD7), EC 1.1.99.5
   2-Demethylmenaquinone 8 + Glycerol 3-phosphate → 2-Demethylmenaquinol 8 + Dihydroxyacetone phosphate  (cytosol)
   Genes: NODE_12_length_165407_cov_61_332797_108

6. Glucose dehydrogenase (ubiquinone-8 as acceptor) (periplasm) (GLCDpp)
   D-Glucose [periplasm] + H2O [periplasm] + Ubiquinone-8 [cytosol] → D-Gluconate [periplasm] + H+ [periplasm] + Ubiquinol-8 [cytosol]
   Genes: NODE_18_length_117558_cov_53_067939_72

7. Hydrogenase (ubiquinone-8: 2 protons) (periplasm) (HYD1pp)
   Hydrogen [cytosol] + 2 H+ [cytosol] + Ubiquinone-8 [cytosol] → 2 H+ [periplasm] + Ubiquinol-8 [cytosol]
   Genes: NODE_7_length_251839_cov_47_709001_150 or (NODE_5_length_384116_cov_53_306929_40 and NODE_7_length_251839_cov_47_709001_151)

8. Hydrogenase (Demethylmenaquinone-8: 2 protons) (periplasm) (HYD3pp), EC 1.18.99.1
   2-Demethylmenaquinone 8 [cytosol] + Hydrogen [cytosol] + 2 H+ [cytosol] → 2-Demethylmenaquinol 8 [cytosol] + 2 H+ [periplasm]
   Genes: NODE_7_length_251839_cov_47_709001_150 or (NODE_5_length_384116_cov_53_306929_40 and NODE_7_length_251839_cov_47_709001_151)

9. D-lactate dehydrogenase (LDH_D2)
   D-Lactate + Ubiquinone-8 → Pyruvate + Ubiquinol-8  (cytosol)
   Genes: NODE_1_length_707657_cov_58_370032_173 or NODE_3_length_455574_cov_64_963465_126

10. Pyruvate oxidase (POX)
   H2O + Pyruvate + Ubiquinone-8 → Acetate + CO2 + Ubiquinol-8  (cytosol)
   Genes: NODE_19_length_117338_cov_49_633373_14

11. L-Lactate dehydrogenase (ubiquinone) (L_LACD2), EC 1.1.2.3
   L-Lactate + Ubiquinone-8 → Pyruvate + Ubiquinol-8  (cytosol)
   Genes: NODE_14_length_142197_cov_45_581247_43 or NODE_7_length_251839_cov_47_709001_6 or (NODE_16_length_133867_cov_46_403011_12 and NODE_16_length_133867_cov_46_403011_13 and NODE_16_length_133867_cov_46_403011_14)

12. NADH dehydrogenase (ubiquinone-8 ) (NADH5)
   H+ + NADH + Ubiquinone-8 → NAD+ + Ubiquinol-8  (cytosol)
   Genes: NODE_14_length_142197_cov_45_581247_98 or NODE_15_length_137859_cov_49_333319_49 or NODE_1_length_707657_cov_58_370032_77 or NODE_28_length_67205_cov_60_317393_21 or NODE_3_length_455574_cov_64_963465_283 or NODE_5_length_384116_cov_53_306929_120

13. NADH dehydrogenase (demethylmenaquinone-8 & 0 protons) (NADH9)
   2-Demethylmenaquinone 8 + H+ + NADH → 2-Demethylmenaquinol 8 + NAD+  (cytosol)
   Genes: NODE_15_length_137859_cov_49_333319_49 or NODE_1_length_707657_cov_58_370032_77 or (NODE_8_length_212006_cov_52_050300_50 and NODE_8_length_212006_cov_52_050300_51 and NODE_8_length_212006_cov_52_050300_52 and NODE_8_length_212006_cov_52_050300_53 and NODE_8_length_212006_cov_52_050300_54 and NODE_8_length_212006_cov_52_050300_55 and NODE_8_length_212006_cov_52_050300_56 and NODE_8_length_212006_cov_52_050300_57 and NODE_8_length_212006_cov_52_050300_58 and NODE_8_length_212006_cov_52_050300_59 and NODE_8_length_212006_cov_52_050300_60 and NODE_8_length_212006_cov_52_050300_61 and NODE_8_length_212006_cov_52_050300_62 and NODE_8_length_212006_cov_52_050300_63)

14. NADPH Quinone Reductase (Ubiquinone-8) (NADPHQR2)
   H+ + NADPH + Ubiquinone-8 → NADP+ + Ubiquinol-8  (cytosol)
   Genes: NODE_22_length_89610_cov_48_422786_7 or NODE_4_length_441011_cov_45_197892_266

15. NAD transhydrogenase (NADTRHD), EC 1.6.1.1, 1.6.1.2, 1.6.1.3
   NAD+ + NADPH → NADH + NADP+  (cytosol)
   Genes: NODE_7_length_251839_cov_47_709001_179 or (NODE_3_length_455574_cov_64_963465_338 and NODE_3_length_455574_cov_64_963465_339)

16. Nitrate reductase (Ubiquinol-8) (NO3R1)
   2 H+ [cytosol] + Nitrate [cytosol] + Ubiquinol-8 [cytosol] → H2O [cytosol] + 2 H+ [extracellular space] + Nitrite [cytosol] + Ubiquinone-8 [cytosol]
   Genes: NODE_19_length_117338_cov_49_633373_44 or (NODE_19_length_117338_cov_49_633373_41 and NODE_19_length_117338_cov_49_633373_42 and NODE_19_length_117338_cov_49_633373_43 and NODE_19_length_117338_cov_49_633373_44)

17. Nitrite Reductase (NADH) (NTRIR2x), EC 1.7.1.15, 1.7.1.4
   5 H+ + 3 NADH + Nitrite → 2 H2O + 3 NAD+ + Ammonium  (cytosol)
   Genes: NODE_12_length_165407_cov_61_332797_6 and NODE_12_length_165407_cov_61_332797_7

18. Polyphosphate kinase (PPK)
   ATP + Phosphate → ADP + Diphosphate  (cytosol)
   Genes: NODE_2_length_509190_cov_56_511901_153

19. Polyphosphate kinase (PPK2)
   ATP + Diphosphate → ADP + Inorganic triphosphate  (cytosol)
   Genes: NODE_15_length_137859_cov_49_333319_67 or NODE_2_length_509190_cov_56_511901_153

20. Succinate dehydrogenase (irreversible) (SUCDi)
   Ubiquinone-8 + Succinate → Fumarate + Ubiquinol-8  (cytosol)
   Genes: NODE_4_length_441011_cov_45_197892_338

21. NAD(P) transhydrogenase (periplasm) (THD2pp), EC 1.6.1.1
   2 H+ [periplasm] + NADH [cytosol] + NADP+ [cytosol] → 2 H+ [cytosol] + NAD+ [cytosol] + NADPH [cytosol]
   Genes: NODE_3_length_455574_cov_64_963465_338 and NODE_3_length_455574_cov_64_963465_339

22. Thioredoxin reductase (NADPH) (TRDR), EC 1.6.4.5, 1.8.1.9
   H+ + NADPH + Oxidized thioredoxin → NADP+ + Reduced thioredoxin  (cytosol)
   Genes: NODE_15_length_137859_cov_49_333319_50 or NODE_17_length_120780_cov_63_441577_39 or NODE_26_length_80000_cov_48_338644_49 or NODE_2_length_509190_cov_56_511901_206 or NODE_2_length_509190_cov_56_511901_478 or NODE_3_length_455574_cov_64_963465_84 or NODE_3_length_455574_cov_64_963465_85 or NODE_4_length_441011_cov_45_197892_252 or NODE_5_length_384116_cov_53_306929_119 or NODE_65_length_4196_cov_49_690749_4

23. Glycerol-3-phosphate dehydrogenase (menaquinone-8) (G3PD6)
   Glycerol 3-phosphate + Menaquinone 8 → Dihydroxyacetone phosphate + Menaquinol 8  (cytosol)
   Genes: NODE_12_length_165407_cov_61_332797_108

24. Nitrate reductase (Menaquinol-8) (NO3R2)
   2 H+ [cytosol] + Menaquinol 8 [cytosol] + Nitrate [cytosol] → H2O [cytosol] + 2 H+ [extracellular space] + Menaquinone 8 [cytosol] + Nitrite [cytosol]
   Genes: NODE_19_length_117338_cov_49_633373_41 and NODE_19_length_117338_cov_49_633373_42 and NODE_19_length_117338_cov_49_633373_43 and NODE_19_length_117338_cov_49_633373_44

25. Hydrogenase (menaquinone8: 2 protons) (periplasm) (HYD2pp)
   Hydrogen [cytosol] + 2 H+ [cytosol] + Menaquinone 8 [cytosol] → 2 H+ [periplasm] + Menaquinol 8 [cytosol]
   Genes: NODE_7_length_251839_cov_47_709001_150 or (NODE_5_length_384116_cov_53_306929_40 and NODE_7_length_251839_cov_47_709001_151)

26. Quinol monooxygenase (menaquinol 8) (QMO3)
   Menaquinol 8 + 2 O2 → 2 H+ + Menaquinone 8 + 2 Superoxide anion  (cytosol)

27. L-Lactate dehydrogenase (menaquinone) (L_LACD3), EC 1.1.2.3
   L-Lactate + Menaquinone 8 → Menaquinol 8 + Pyruvate  (cytosol)
   Genes: NODE_14_length_142197_cov_45_581247_43 or NODE_7_length_251839_cov_47_709001_6 or (NODE_16_length_133867_cov_46_403011_12 and NODE_16_length_133867_cov_46_403011_13 and NODE_16_length_133867_cov_46_403011_14)

28. Trithionate Reductase (TTONR1pp)
   Menaquinol 8 [cytosol] + Trithionate [periplasm] → 4 H+ [cytosol] + Menaquinone 8 [cytosol] + Sulfite [periplasm] + Thiosulfate [periplasm]

29. NADH dehydrogenase (menaquinone-8 & 0 protons) (NADH10)
   H+ + Menaquinone 8 + NADH → Menaquinol 8 + NAD+  (cytosol)
   Genes: NODE_15_length_137859_cov_49_333319_49 or NODE_1_length_707657_cov_58_370032_77 or (NODE_8_length_212006_cov_52_050300_50 and NODE_8_length_212006_cov_52_050300_51 and NODE_8_length_212006_cov_52_050300_52 and NODE_8_length_212006_cov_52_050300_53 and NODE_8_length_212006_cov_52_050300_54 and NODE_8_length_212006_cov_52_050300_55 and NODE_8_length_212006_cov_52_050300_56 and NODE_8_length_212006_cov_52_050300_57 and NODE_8_length_212006_cov_52_050300_58 and NODE_8_length_212006_cov_52_050300_59 and NODE_8_length_212006_cov_52_050300_60 and NODE_8_length_212006_cov_52_050300_61 and NODE_8_length_212006_cov_52_050300_62 and NODE_8_length_212006_cov_52_050300_63)

30. NADPH Quinone Reductase (Menaquinone-8) (NADPHQR3)
   H+ + Menaquinone 8 + NADPH → Menaquinol 8 + NADP+  (cytosol)
   Genes: NODE_15_length_137859_cov_49_333319_49

Genes: NODE_18_length_117558_cov_53_067939_82, NODE_26_length_80000_cov_48_338644_5, NODE_4_length_441011_cov_45_197892_269, NODE_8_length_212006_cov_52_050300_108, NODE_21_length_93522_cov_47_104899_19, NODE_21_length_93522_cov_47_104899_20, NODE_21_length_93522_cov_47_104899_21, NODE_12_length_165407_cov_61_332797_108, NODE_22_length_89610_cov_48_422786_59, NODE_6_length_326957_cov_53_616482_125, NODE_18_length_117558_cov_53_067939_72, NODE_7_length_251839_cov_47_709001_150, NODE_5_length_384116_cov_53_306929_40, NODE_7_length_251839_cov_47_709001_151, NODE_1_length_707657_cov_58_370032_173, NODE_3_length_455574_cov_64_963465_126, NODE_14_length_142197_cov_45_581247_43, NODE_7_length_251839_cov_47_709001_6, NODE_16_length_133867_cov_46_403011_12, NODE_16_length_133867_cov_46_403011_13, NODE_16_length_133867_cov_46_403011_14, NODE_15_length_137859_cov_49_333319_49, NODE_1_length_707657_cov_58_370032_77, NODE_8_length_212006_cov_52_050300_50, NODE_8_length_212006_cov_52_050300_51, NODE_8_length_212006_cov_52_050300_52, NODE_8_length_212006_cov_52_050300_53, NODE_8_length_212006_cov_52_050300_54, NODE_8_length_212006_cov_52_050300_55, NODE_8_length_212006_cov_52_050300_56, NODE_8_length_212006_cov_52_050300_57, NODE_8_length_212006_cov_52_050300_58, NODE_8_length_212006_cov_52_050300_59, NODE_8_length_212006_cov_52_050300_60, NODE_8_length_212006_cov_52_050300_61, NODE_8_length_212006_cov_52_050300_62, NODE_8_length_212006_cov_52_050300_63, NODE_14_length_142197_cov_45_581247_98, NODE_28_length_67205_cov_60_317393_21, NODE_3_length_455574_cov_64_963465_283, NODE_5_length_384116_cov_53_306929_120, NODE_22_length_89610_cov_48_422786_7, NODE_4_length_441011_cov_45_197892_266, NODE_7_length_251839_cov_47_709001_179, NODE_3_length_455574_cov_64_963465_338, NODE_3_length_455574_cov_64_963465_339, NODE_19_length_117338_cov_49_633373_44, NODE_19_length_117338_cov_49_633373_41, NODE_19_length_117338_cov_49_633373_42, NODE_19_length_117338_cov_49_633373_43, NODE_12_length_165407_cov_61_332797_6, NODE_12_length_165407_cov_61_332797_7, NODE_19_length_117338_cov_49_633373_14, NODE_2_length_509190_cov_56_511901_153, NODE_15_length_137859_cov_49_333319_67, NODE_4_length_441011_cov_45_197892_338, NODE_15_length_137859_cov_49_333319_50, NODE_17_length_120780_cov_63_441577_39, NODE_26_length_80000_cov_48_338644_49, NODE_2_length_509190_cov_56_511901_206, NODE_2_length_509190_cov_56_511901_478, NODE_3_length_455574_cov_64_963465_84, NODE_3_length_455574_cov_64_963465_85, NODE_4_length_441011_cov_45_197892_252, NODE_5_length_384116_cov_53_306929_119, NODE_65_length_4196_cov_49_690749_4